# Aminoacyl-tRNA biosynthesis - Maridesulfovibrio hydrothermalis
KEGG pathway dhy00970
Organism: Maridesulfovibrio hydrothermalis (Prokaryotes > Bacteria > Thermodesulfobacteriota > Maridesulfovibrio)
Projected from a reference pathway through KEGG orthologs, so not all of it need apply to this organism.
Only part of this genome's gene assignments is listed here.
Class: Genetic Information Processing > Translation

Reactions:
  L-Tyrosine => L-Tyrosyl-tRNA(Tyr). ATP + L-Tyrosine + tRNA(Tyr) <=> AMP + Diphosphate + L-Tyrosyl-tRNA(Tyr) (R02918, EC 6.1.1.1). Catalysed by tyrosyl-tRNA synthetase: tyrS (DESAM_21072).
  L-Alanine => L-Alanyl-tRNA. ATP + L-Alanine + tRNA(Ala) <=> AMP + Diphosphate + L-Alanyl-tRNA (R03038, EC 6.1.1.7). Catalysed by alanyl-tRNA synthetase: alaS (DESAM_21492).
  L-Arginine => L-Arginyl-tRNA(Arg). ATP + L-Arginine + tRNA(Arg) <=> AMP + Diphosphate + L-Arginyl-tRNA(Arg) (R03646, EC 6.1.1.19). Catalysed by arginyl-tRNA synthetase: argS (DESAM_20858).
  L-Asparagine => L-Asparaginyl-tRNA(Asn). ATP + L-Asparagine + tRNA(Asn) <=> AMP + Diphosphate + L-Asparaginyl-tRNA(Asn) (R03648, EC 6.1.1.22). Catalysed by asparaginyl-tRNA synthetase: asnS (DESAM_21809).
  L-Asparaginyl-tRNA(Asn) => L-Aspartyl-tRNA(Asn). L-Asparaginyl-tRNA(Asn) + L-Glutamate + Orthophosphate + ADP <=> L-Aspartyl-tRNA(Asn) + L-Glutamine + ATP + H2O (R04212, EC 6.3.5.6). Catalysed by aspartyl-tRNA(Asn)/glutamyl-tRNA(Gln) amidotransferase subunit A: gatA (DESAM_21903); aspartyl-tRNA(Asn)/glutamyl-tRNA(Gln) amidotransferase subunit B: gatB (DESAM_21721); aspartyl-tRNA(Asn)/glutamyl-tRNA(Gln) amidotransferase subunit C: gatC (DESAM_21905).
  L-Cysteine => L-Cysteinyl-tRNA(Cys). ATP + L-Cysteine + tRNA(Cys) <=> AMP + Diphosphate + L-Cysteinyl-tRNA(Cys) (R03650, EC 6.1.1.16). Catalysed by cysteinyl-tRNA synthetase: cysS (DESAM_20373); cysteinyl-tRNA synthetase, unknown class: DESAM_21826.
  L-Glutamine => Glutaminyl-tRNA. ATP + L-Glutamine + tRNA(Gln) <=> AMP + Diphosphate + Glutaminyl-tRNA (R03652, EC 6.1.1.18). Catalysed by glutaminyl-tRNA synthetase: glnS (DESAM_21406).
  Glutaminyl-tRNA => L-Glutamyl-tRNA(Gln). Glutaminyl-tRNA + L-Glutamate + Orthophosphate + ADP <=> L-Glutamyl-tRNA(Gln) + L-Glutamine + ATP + H2O (R03905, EC 6.3.5.7). Catalysed by aspartyl-tRNA(Asn)/glutamyl-tRNA(Gln) amidotransferase subunit A: gatA; aspartyl-tRNA(Asn)/glutamyl-tRNA(Gln) amidotransferase subunit B: gatB; aspartyl-tRNA(Asn)/glutamyl-tRNA(Gln) amidotransferase subunit C: gatC.
  Glycine => Glycyl-tRNA(Gly). ATP + Glycine + tRNA(Gly) <=> AMP + Diphosphate + Glycyl-tRNA(Gly) (R03654, EC 6.1.1.14). Catalysed by glycyl-tRNA synthetase alpha chain: glyQ (DESAM_22273); glycyl-tRNA synthetase beta chain: glyS (DESAM_22274).
  L-Histidine => L-Histidyl-tRNA(His). ATP + L-Histidine + tRNA(His) <=> AMP + Diphosphate + L-Histidyl-tRNA(His) (R03655, EC 6.1.1.21). Catalysed by histidyl-tRNA synthetase: hisS (DESAM_20575).
  L-Isoleucine => L-Isoleucyl-tRNA(Ile). ATP + L-Isoleucine + tRNA(Ile) <=> AMP + Diphosphate + L-Isoleucyl-tRNA(Ile) (R03656, EC 6.1.1.5). Catalysed by isoleucyl-tRNA synthetase: ileS (DESAM_22252).
  L-Leucine => L-Leucyl-tRNA. ATP + L-Leucine + tRNA(Leu) <=> AMP + Diphosphate + L-Leucyl-tRNA (R03657, EC 6.1.1.4). Catalysed by leucyl-tRNA synthetase: leuS (DESAM_20254).
  L-Lysine => L-Lysyl-tRNA. ATP + L-Lysine + tRNA(Lys) <=> AMP + Diphosphate + L-Lysyl-tRNA (R03658, EC 6.1.1.6). Catalysed by lysyl-tRNA synthetase, class II: lysS (DESAM_10054).
  L-Methionine => L-Methionyl-tRNA. ATP + L-Methionine + tRNA(Met) <=> AMP + Diphosphate + L-Methionyl-tRNA (R03659, EC 6.1.1.10). Catalysed by methionyl-tRNA synthetase: metG (DESAM_22475).
  L-Methionyl-tRNA + 10-Formyltetrahydrofolate <=> Tetrahydrofolate + N-Formylmethionyl-tRNA (R03940, EC 2.1.2.9). Catalysed by methionyl-tRNA formyltransferase: fmt (DESAM_20572).
  L-Phenylalanine => L-Phenylalanyl-tRNA(Phe). ATP + L-Phenylalanine + tRNA(Phe) <=> AMP + Diphosphate + L-Phenylalanyl-tRNA(Phe) (R03660, EC 6.1.1.20). Catalysed by phenylalanyl-tRNA synthetase alpha chain: pheS (DESAM_22878); phenylalanyl-tRNA synthetase beta chain: pheT (DESAM_22879).
  L-Proline => L-Prolyl-tRNA(Pro). ATP + L-Proline + tRNA(Pro) <=> AMP + Diphosphate + L-Prolyl-tRNA(Pro) (R03661, EC 6.1.1.15). Catalysed by prolyl-tRNA synthetase: proS (DESAM_20165).
  L-Serine => L-Seryl-tRNA(Ser). ATP + L-Serine + tRNA(Ser) <=> AMP + Diphosphate + L-Seryl-tRNA(Ser) (R03662, EC 6.1.1.11). Catalysed by seryl-tRNA synthetase: serS (DESAM_20389).
  L-Threonine => L-Threonyl-tRNA(Thr). ATP + L-Threonine + tRNA(Thr) <=> AMP + Diphosphate + L-Threonyl-tRNA(Thr) (R03663, EC 6.1.1.3). Catalysed by threonyl-tRNA synthetase: thrS (DESAM_22873).
  L-Tryptophan => L-Tryptophanyl-tRNA(Trp). ATP + L-Tryptophan + tRNA(Trp) <=> AMP + Diphosphate + L-Tryptophanyl-tRNA(Trp) (R03664, EC 6.1.1.2). Catalysed by tryptophanyl-tRNA synthetase: trpS (DESAM_21688).
  L-Valine => L-Valyl-tRNA(Val). ATP + L-Valine + tRNA(Val) <=> AMP + Diphosphate + L-Valyl-tRNA(Val) (R03665, EC 6.1.1.9). Catalysed by valyl-tRNA synthetase: valS (DESAM_20480).
  L-Aspartate => L-Aspartyl-tRNA(Asp). tRNA(Asp) + L-Aspartate + ATP <=> L-Aspartyl-tRNA(Asp) + Diphosphate + AMP (R05577, EC 6.1.1.12). Catalysed by aspartyl-tRNA synthetase: aspS (DESAM_20574).
  L-Glutamate => L-Glutamyl-tRNA(Glu). tRNA(Glu) + L-Glutamate + ATP <=> L-Glutamyl-tRNA(Glu) + Diphosphate + AMP (R05578, EC 6.1.1.17). Catalysed by glutamyl-tRNA synthetase: gltX (DESAM_20230).
  L-Serine => L-Seryl-tRNA(Sec). ATP + L-Serine + tRNA(Sec) <=> AMP + Diphosphate + L-Seryl-tRNA(Sec) (R08218, EC 6.1.1.11). Catalysed by seryl-tRNA synthetase: serS.
  L-Seryl-tRNA(Sec) => L-Selenocysteinyl-tRNA(Sec). L-Seryl-tRNA(Sec) + Selenophosphoric acid <=> L-Selenocysteinyl-tRNA(Sec) + Orthophosphate (R08219, EC 2.9.1.1). Catalysed by L-seryl-tRNA(Ser) seleniumtransferase: selA (DESAM_22486).

Other genes on the map:
  DESAM_tRNA21: tRNA-Ala [K14218]
  DESAM_tRNA77: tRNA-Asn [K14220]
  DESAM_tRNA68: tRNA-Asp [K14221]
  DESAM_tRNA34: tRNA-Gln [K14223]
  DESAM_tRNA29: tRNA-His [K14226]
  DESAM_tRNA30: tRNA-His [K14226]
  DESAM_tRNA10: tRNA-Ile [K14227]
  DESAM_tRNA12: tRNA-Ile [K14227]
  DESAM_tRNA70: tRNA-Thr [K14234]
  DESAM_tRNA57: tRNA-Trp [K14235]
  DESAM_tRNA35: tRNA-Tyr [K14236]
  DESAM_tRNA38: tRNA-Tyr [K14236]
  DESAM_tRNA69: tRNA-Tyr [K14236]
